One subsystem of EMBL GEMs Anaerolinea thermophila UNI 1, a genome-scale metabolic model of Anaerolinea thermophila UNI 1: 10 reactions and 11 genes.
The model file names no subsystems; reactions are grouped by the subsystem or pathway that their identifiers have in BiGG, VMH, KEGG or MetaCyc, so a group may be only a fragment of its pathway.

1. D-serine dehydrogenase
   Nicotinamide adenine dinucleotide phosphate + D-Serine <=> 2-Aminomalonate semialdehyde + H+ + Nicotinamide adenine dinucleotide phosphate - reduced  (cytosol)
   Genes: WP_013559353.1

2. L-serine dehydrogenase, EC 1.1.1.276
   Nicotinamide adenine dinucleotide phosphate + L-Serine <=> 2-Aminomalonate semialdehyde + H+ + Nicotinamide adenine dinucleotide phosphate - reduced  (cytosol)
   Genes: WP_013559353.1 or WP_013560164.1

3. Glycine hydroxymethyltransferase, reversible, EC 2.1.2.1
   L-Serine + 5,6,7,8-Tetrahydrofolate <=> Glycine + H2O + 5,10-Methylenetetrahydrofolate  (cytosol)
   Genes: WP_049784846.1

4. Glycine C-acetyltransferase, EC 2.3.1.37
   Acetyl-CoA + Glycine <=> L-2-Amino-3-oxobutanoate + Coenzyme A  (cytosol)
   Genes: WP_013561383.1

5. Glycerate kinase, EC 2.7.1.31
   ATP + (R)-Glycerate => D-Glycerate 2-phosphate + ADP + H+  (cytosol)
   Genes: WP_013560904.1

6. Phosphoglycerate dehydrogenase, EC 1.1.1.95
   3-Phospho-D-glycerate + Nicotinamide adenine dinucleotide => 3-Phosphohydroxypyruvate + H+ + Nicotinamide adenine dinucleotide - reduced  (cytosol)
   Genes: WP_013559079.1 or WP_013559128.1

7. Phosphoserine transaminase, EC 2.6.1.52
   3-Phosphohydroxypyruvate + L-Glutamate => 2-Oxoglutarate + O-Phospho-L-serine  (cytosol)
   Genes: WP_013561429.1

8. D-serine deaminase, EC 4.3.1.18
   D-Serine => Ammonium + Pyruvate  (cytosol)
   Genes: WP_013560042.1

9. L-serine deaminase, EC 4.3.1.19
   L-Serine => Ammonium + Pyruvate  (cytosol)
   Genes: WP_013559754.1 or WP_013560042.1

10. L-threonine dehydrogenase, EC 1.1.1.103
   Nicotinamide adenine dinucleotide + L-Threonine => L-2-Amino-3-oxobutanoate + H+ + Nicotinamide adenine dinucleotide - reduced  (cytosol)
   Genes: WP_013561168.1

Subsystem: Glycine and Serine Metabolism